Vesicle trafficking > post-Golgi trafficking > vesicle tethering > HOPS/CORVET tethering complexes > CORVET-specific component VPS8
Digitaria exilis, MapMan bin assignment (PLAZA 5.0)

Identifier: 22.3.4.9.8
Parent bin: Vesicle trafficking > post-Golgi trafficking > vesicle tethering > HOPS/CORVET tethering complexes

Genes assigned to this bin (2):
- Dexi1A01G0002360
- Dexi1B01G0002330
